Organism: Davidia involucrata
Source: MapMan bin assignment (PLAZA 5.0)

Genes assigned to this bin (1):
- Dinv26610

MapMan bin: RNA processing > organelle machinery > RNA modification > C-to-U RNA editing > PPR-type RNA editing factor activities > RNA editing factor (MEF7)
Identifier: 16.11.3.3.4.5
Parent bin: RNA processing > organelle machinery > RNA modification > C-to-U RNA editing > PPR-type RNA editing factor activities
